Organism: Danio rerio

Inferred computationally, by protein orthology, from the curated human pathway; names of forms and residue numbers follow that pathway's proteins.

Steps in order:

Step 1. Formation of ADAR2 homodimer
Inputs: 2 adarb1a
Outputs: ADAR2 homodimer
Compartment: nucleoplasm
Where:
  ADAR2 homodimer = complex of 2 adarb1a
PMID: 12840004, 12618436
Leads to: step 2

Step 2. Binding of ADAR2 homodimer to dsRNA duplex
Inputs: dsRNA duplex + ADAR2 homodimer
Outputs: Editosome (ADAR2) complex
Compartment: nucleoplasm
Where:
  Editosome (ADAR2) complex = complex of dsRNA duplex, ADAR2 homodimer
PMID: 9149227
Leads on, in another pathway, to: Deamination at C6 position of adenosine in Editosome (ADAR2)

Step 3. Formation of ADAR1 homodimer
Inputs: 2 ADAR
Outputs: ADAR1 homodimer
Compartment: nucleoplasm
Where:
  ADAR1 homodimer = complex of 2 ADAR
PMID: 12840004, 12618436
Leads to: step 4

Step 4. Binding of ADAR1 homodimer to dsRNA duplex
Inputs: dsRNA duplex + ADAR1 homodimer
Outputs: Editosome (ADAR1) complex
Compartment: nucleoplasm
Where:
  Editosome (ADAR1) complex = complex of dsRNA duplex, ADAR1 homodimer
PMID: 12618436
Leads on, in another pathway, to: Deamination at C6 position of adenosine in Editosome (ADAR1)

Genes (2): adar, adarb1a

Name of the pathway: Formation of editosomes by ADAR proteins
Reactome R-DRE-77042

Part of: mRNA Editing: A to I Conversion